# RNA processing > pre-mRNA splicing > U2-type-intron-specific major spliceosome > U4/U6 small nuclear ribonucleoprotein particle (snRNP) > protein factor (PRPF31)

Organism: Avicennia marina
Source: MapMan bin assignment (PLAZA 5.0)

Genes assigned to this bin (1):
- MSTRG.7887

Identifier: 16.2.1.3.3
Parent bin: RNA processing > pre-mRNA splicing > U2-type-intron-specific major spliceosome > U4/U6 small nuclear ribonucleoprotein particle (snRNP)
